A KEGG organism pathway
Organism: Streptomyces auratus (Prokaryotes > Bacteria > Actinomycetota > Streptomyces)
The steps and any description are KEGG's general ones. This genome's genes are matched to them by orthology.

Reactions:
* cis-4-Hydroxy-D-proline => 1-Pyrroline-4-hydroxy-2-carboxylate. cis-4-Hydroxy-D-proline + Acceptor <=> 1-Pyrroline-4-hydroxy-2-carboxylate + Reduced acceptor (R11428, EC 1.5.99.-). Catalysed by D-hydroxyproline dehydrogenase subunit beta: SU9_002405, SU9_033555; D-hydroxyproline dehydrogenase subunit alpha: SU9_002395, SU9_033565.
* 1-Pyrroline-4-hydroxy-2-carboxylate => 2,5-Dioxopentanoate. 1-Pyrroline-4-hydroxy-2-carboxylate + H2O <=> 2,5-Dioxopentanoate + Ammonia (R02280, EC 3.5.4.22). Catalysed by 1-pyrroline-4-hydroxy-2-carboxylate deaminase: SU9_002390, SU9_033570.
* cis-4-Hydroxy-D-proline => 1-Pyrroline-4-hydroxy-2-carboxylate. cis-4-Hydroxy-D-proline + Oxygen <=> 1-Pyrroline-4-hydroxy-2-carboxylate + Hydrogen peroxide (R04221, EC 1.4.3.3). Catalysed by D-amino-acid oxidase: SU9_029305.
* D-Arginine => D-Ornithine. D-Arginine + H2O <=> D-Ornithine + Urea (R02458, EC 3.5.3.10). Catalysed by guanidinobutyrase / D-arginase: speB (SU9_011755).
* D-Ornithine => 5-Amino-2-oxopentanoic acid. D-Ornithine + H2O + Oxygen <=> 5-Amino-2-oxopentanoic acid + Ammonia + Hydrogen peroxide (R02457, EC 1.4.3.3). Catalysed by D-amino-acid oxidase: SU9_029305.
* D-Arginine => 5-Guanidino-2-oxopentanoate. D-Arginine + H2O + Oxygen <=> 5-Guanidino-2-oxopentanoate + Ammonia + Hydrogen peroxide (R02923, EC 1.4.3.3). Catalysed by D-amino-acid oxidase: SU9_029305.
* L-Arginine <=> D-Arginine (R00567, EC 5.1.1.10). Catalysed by amino-acid racemase: SU9_001280.
* L-Alanine <=> D-Alanine (R00401, EC 5.1.1.1). Catalysed by alanine racemase: alr (SU9_014595).
* D-Alanine => D-Alanyl-D-alanine. ATP + 2 D-Alanine <=> ADP + Orthophosphate + D-Alanyl-D-alanine (R01150, EC 6.3.2.4). Catalysed by D-alanine-D-alanine ligase: SU9_025085.
* L-Glutamine <=> D-Glutamine (R00579, EC 5.1.1.10). Catalysed by amino-acid racemase: SU9_001280.
* D-Glutamine => D-Glutamate. D-Glutamine + H2O <=> D-Glutamate + Ammonia (R01579, EC 3.5.1.2). Catalysed by glutaminase: SU9_023545; phosphoribosylformylglycinamidine synthase subunit PurQ / glutaminase: purQ (SU9_015915).
* D-Glutamate => UDP-N-acetylmuramoyl-L-alanyl-D-glutamate. ATP + UDP-N-acetylmuramoyl-L-alanine + D-Glutamate <=> ADP + Orthophosphate + UDP-N-acetylmuramoyl-L-alanyl-D-glutamate (R02783, EC 6.3.2.9). Catalysed by UDP-N-acetylmuramoylalanine--D-glutamate ligase: SU9_008320.
* N-Acetyl-D-glutamate <=> N-Acetyl-L-glutamate (R13097, EC 5.1.1.25). Catalysed by L-Ala-D/L-Glu epimerase / N-acetyl-D-glutamate racemase: SU9_000810.
* L-Serine <=> D-Serine (R00589, EC 5.1.1.10). Catalysed by amino-acid racemase: SU9_001280.
* L-Ornithine <=> D-Ornithine (R00672, EC 5.1.1.10). Catalysed by amino-acid racemase: SU9_001280.
* L-Cysteine <=> D-Cysteine (R00903, EC 5.1.1.10). Catalysed by amino-acid racemase: SU9_001280.
* L-Proline <=> D-Proline (R01255, EC 5.1.1.4). Catalysed by proline racemase: SU9_002385, SU9_033575.
* D-Proline => 1-Pyrroline-2-carboxylate. D-Proline + Oxygen <=> 1-Pyrroline-2-carboxylate + Hydrogen peroxide (R02894, EC 1.4.3.3). Catalysed by D-amino-acid oxidase: SU9_029305.
* LL-2,6-Diaminoheptanedioate <=> meso-2,6-Diaminoheptanedioate (R02735, EC 5.1.1.7). Catalysed by diaminopimelate epimerase: SU9_026025.
* meso-2,6-Diaminoheptanedioate => L-Lysine. meso-2,6-Diaminoheptanedioate <=> L-Lysine + CO2 (R00451, EC 4.1.1.20). Catalysed by diaminopimelate decarboxylase: SU9_003985, SU9_013170, lysA (SU9_017640), lysA (SU9_023925), SU9_026995, SU9_028055.
* L-Lysine <=> D-Lysine (R00460, EC 5.1.1.10). Catalysed by amino-acid racemase: SU9_001280.

The pathway described above: D-Amino acid metabolism - Streptomyces auratus
KEGG pathway sauh00470
Class: Metabolism > Metabolism of other amino acids
